Pyridoxine 5'-phosphate biosynthesis in Porphyromonas gulae

Class: Cofactor biosynthesis. Proteins placed by automatic annotation (unreviewed entries).

Sub-pathway: pyridoxine 5'-phosphate from D-erythrose 4-phosphate
Step 2 of 5: 4-phosphoerythronate dehydrogenase (EC 1.1.1.290). Genes: pdxB (HR15_10390, A0A0A2F8I6)
  4-phospho-D-erythronate + NAD(+) = (R)-3-hydroxy-2-oxo-4-phosphooxybutanoate + NADH + H(+) [RHEA:18829]
Step 3 of 5: phosphoserine transaminase (EC 2.6.1.52). Genes: serC (HR15_00570, A0A0A2FWQ9)
  4-(phosphooxy)-L-threonine + 2-oxoglutarate = (R)-3-hydroxy-2-oxo-4-phosphooxybutanoate + L-glutamate [RHEA:16573]
  O-phospho-L-serine + 2-oxoglutarate = 3-phosphooxypyruvate + L-glutamate [RHEA:14329]
Step 5 of 5: pyridoxine 5'-phosphate synthase (EC 2.6.99.2). Genes: pdxJ (HR15_08340, A0A0A2F567)
  3-amino-2-oxopropyl phosphate + 1-deoxy-D-xylulose 5-phosphate = pyridoxine 5'-phosphate + phosphate + 2 H2O + H(+) [RHEA:15265]
